# O-Antigen repeat unit biosynthesis - Mycolicibacterium poriferae
KEGG pathway mpof00542
Organism: Mycolicibacterium poriferae (Prokaryotes > Bacteria > Actinomycetota > Mycolicibacterium)
Genes are placed on KEGG's reference pathway by orthology. The organism may not use every step.
Class: Metabolism > Glycan biosynthesis and metabolism

Genes
  wecA (MPOR_44300): decaprenyl-phosphate N-acetylglucosaminephosphotransferase [K02851; EC 2.7.8.33, 2.7.8.35]
